Redox homeostasis > thiol-based redox regulation > peroxiredoxin activities
Tarenaya hassleriana, MapMan bin assignment (PLAZA 5.0)

Identifier: 10.4.2
Parent bin: Redox homeostasis > thiol-based redox regulation
Child terms with annotated genes: Redox homeostasis > thiol-based redox regulation > peroxiredoxin activities > typical 2-Cys peroxiredoxin (2-CysPrx) (2); Redox homeostasis > thiol-based redox regulation > peroxiredoxin activities > atypical 2-Cys peroxiredoxin (PrxQ) (2); Redox homeostasis > thiol-based redox regulation > peroxiredoxin activities > 1-Cys peroxiredoxin (1-CysPrx) (1); Redox homeostasis > thiol-based redox regulation > peroxiredoxin activities > type-2 peroxiredoxin (PrxII) (4)

Redox homeostasis > thiol-based redox regulation > peroxiredoxin activities > typical 2-Cys peroxiredoxin (2-CysPrx) (2):
THA.LOC104809959, THA.LOC104826809

Redox homeostasis > thiol-based redox regulation > peroxiredoxin activities > atypical 2-Cys peroxiredoxin (PrxQ) (2):
- THA.LOC104815073
- THA.LOC104815153

Redox homeostasis > thiol-based redox regulation > peroxiredoxin activities > 1-Cys peroxiredoxin (1-CysPrx) (1):
THA.LOC104821806

Redox homeostasis > thiol-based redox regulation > peroxiredoxin activities > type-2 peroxiredoxin (PrxII) (4):
THA.LOC104823470, THA.LOC104802755, THA.LOC104818807, THA.LOC104799074
